L-histidine biosynthesis in Herbinix luporum

Class: Amino-acid biosynthesis. Proteins placed by automatic annotation (unreviewed entries).

Sub-pathway: L-histidine from 5-phospho-alpha-D-ribose 1-diphosphate
Step 1 of 9: ATP phosphoribosyltransferase (EC 2.4.2.17). Genes: hisG (SD1D_1046, A0A0K8J545)
  1-(5-phospho-beta-D-ribosyl)-ATP + diphosphate = 5-phospho-alpha-D-ribose 1-diphosphate + ATP [RHEA:18473]
Step 3 of 9: phosphoribosyl-AMP cyclohydrolase (EC 3.5.4.19); phosphoribosyl-ATP diphosphatase (EC 3.6.1.31). Genes: hisI (SD1D_1050, A0A0K8J4K5)
  1-(5-phospho-beta-D-ribosyl)-5'-AMP + H2O = 1-(5-phospho-beta-D-ribosyl)-5-[(5-phospho-beta-D-ribosylamino)methylideneamino]imidazole-4-carboxamide [RHEA:20049]
  1-(5-phospho-beta-D-ribosyl)-ATP + H2O = 1-(5-phospho-beta-D-ribosyl)-5'-AMP + diphosphate + H(+) [RHEA:22828]
Step 4 of 9: 1-(5-phosphoribosyl)-5-[(5-phosphoribosylamino)methylideneamino]imidazole-4-carboxamide isomerase (EC 5.3.1.16). Genes: hisA (SD1D_1049, A0A0K8J541)
  1-(5-phospho-beta-D-ribosyl)-5-[(5-phospho-beta-D-ribosylamino)methylideneamino]imidazole-4-carboxamide = 5-[(5-phospho-1-deoxy-D-ribulos-1-ylimino)methylamino]-1-(5-phospho-beta-D-ribosyl)imidazole-4-carboxamide [RHEA:15469]
Step 5 of 9: imidazole glycerol-phosphate synthase (EC 4.3.2.10). Genes: hisF (SD1D_1679, A0A0K8J722)
  5-[(5-phospho-1-deoxy-D-ribulos-1-ylimino)methylamino]-1-(5-phospho-beta-D-ribosyl)imidazole-4-carboxamide + L-glutamine = D-erythro-1-(imidazol-4-yl)glycerol 3-phosphate + 5-amino-1-(5-phospho-beta-D-ribosyl)imidazole-4-carboxamide + L-glutamate + H(+) [RHEA:24793]
Step 6 of 9: imidazoleglycerol-phosphate dehydratase (EC 4.2.1.19). Genes: hisB (SD1D_1048, A0A0K8J5G1)
  D-erythro-1-(imidazol-4-yl)glycerol 3-phosphate = 3-(imidazol-4-yl)-2-oxopropyl phosphate + H2O [RHEA:11040]
Step 7 of 9: histidinol-phosphate transaminase (EC 2.6.1.9). Genes: hisC (SD1D_2028, A0A0K8J7Z6)
  L-histidinol phosphate + 2-oxoglutarate = 3-(imidazol-4-yl)-2-oxopropyl phosphate + L-glutamate [RHEA:23744]
Step 8 of 9: histidinol-phosphatase (EC 3.1.3.15). Genes: SD1D_1769 (A0A0K8J785)
  L-histidinol phosphate + H2O = L-histidinol + phosphate [RHEA:14465]
Step 9 of 9: histidinol dehydrogenase (EC 1.1.1.23). Genes: hisD (SD1D_1047, A0A0K8J5H3)
  L-histidinol + 2 NAD(+) + H2O = L-histidine + 2 NADH + 3 H(+) [RHEA:20641]

Not placed at a step:
Other members. Genes: hisZ (SD1D_1045, A0A0K8J4K0)
